Pathway: Pertussis - Pandoraea apista
KEGG pathway papi05133
Organism: Pandoraea apista (Prokaryotes > Bacteria > Betaproteobacteria > Pandoraea)
The steps and any description are KEGG's general ones. This genome's genes are matched to them by orthology.
Class: Human Diseases > Infectious disease: bacterial

Pertussis, also known as whooping cough, is an acute respiratory infectious disease caused by a bacteria called Bordetella Pertussis. The characteristic symptoms are paroxysmal cough, inspiratory wheezing and post-tussive vomiting. Following the inhalation of respiratory secretions from an infected individual, bacteria enter the upper respiratory tract and adhere to epithelial cells. Several adhesion factors have been implicated: the filamentous hemagglutinin (FHA), fimbriae, and pertactin (Prn). Pertussis toxin (Ptx) and adenylate cyclase toxin (ACT) have been identified so far as major protein toxins of B. pertussis. PTX is a hexameric AB5-type exotoxin. Catalytic A subunit catalyzes the ADP-ribosylation of the Gi subunits of the heterotrimeric G protein, then inhibits multiple downstream pathways. ACT is able to penetrate the cytoplasmic membrane of host cells and becomes activated through the cleavage and the binding of calmodulin (CaM). Activated ACT converts ATP to cyclic AMP and subverts cellular signaling pathways.

## Genes
* SG18_15365: hemolysin activation/secretion protein [K07326]
* SG18_14975: RND transporter [K12340]
* SG18_22015: Fis family transcriptional regulator [K12340]
* SG18_25250: hypothetical protein [K12340]
* SG18_00070: hypothetical protein [K12973; EC 2.3.1.251]
